Pyridoxal 5'-phosphate biosynthesis in Hoylesella saccharolytica F0055

Class: Cofactor biosynthesis. Proteins placed by automatic annotation (unreviewed entries).

Member: pyridoxal 5'-phosphate synthase (glutamine hydrolyzing) (EC 4.3.3.6). Genes: pdxS (HMPREF9151_01956, L1N5F5)
  aldehydo-D-ribose 5-phosphate + D-glyceraldehyde 3-phosphate + L-glutamine = pyridoxal 5'-phosphate + L-glutamate + phosphate + 3 H2O + H(+) [RHEA:31507]
Member: pyridoxal 5'-phosphate synthase (glutamine hydrolyzing) (EC 4.3.3.6); glutaminase (EC 3.5.1.2). Genes: pdxT (HMPREF9151_01957, L1N541)
  aldehydo-D-ribose 5-phosphate + D-glyceraldehyde 3-phosphate + L-glutamine = pyridoxal 5'-phosphate + L-glutamate + phosphate + 3 H2O + H(+) [RHEA:31507]
  L-glutamine + H2O = L-glutamate + NH4(+) [RHEA:15889]
